L-homocysteine biosynthesis in Eleutherodactylus coqui

Class: Amino-acid biosynthesis. Proteins placed by automatic annotation (unreviewed entries).

Sub-pathway: L-homocysteine from S-adenosyl-L-homocysteine
Step 1 of 1: adenosylhomocysteinase (EC 3.13.2.1). Genes: GDO78_004262 (A0A8J6EQE1), GDO78_008479 (A0A8J6FDM8), GDO78_005637 (A0A8J6FKR2)
  S-adenosyl-L-homocysteine + H2O = L-homocysteine + adenosine [RHEA:21708]
